Carbapenem biosynthesis - Candidatus Mycalebacterium zealandia
KEGG pathway mzl00332
Organism: Candidatus Mycalebacterium zealandia (Prokaryotes > Bacteria > Thermodesulfobacteriota > Mycalebacterium)
Derived from the reference map by orthology, which does not show that the pathway is active here.
Only part of this genome's gene assignments is listed here.
Class: Metabolism > Biosynthesis of other secondary metabolites

## Reactions
L-Glutamate => L-Glutamyl 5-phosphate. ATP + L-Glutamate <=> ADP + L-Glutamyl 5-phosphate (R00239, EC 2.7.2.11). Catalysed by glutamate 5-kinase: proB (GKS04_04710).
